Organism: Streptococcus sanguinis SK36. Proteins placed by automatic annotation (unreviewed entries).

Member: non-specific protein-tyrosine kinase (EC 2.7.10.2). Genes: SSA_2222 (A3CQY2)
  L-tyrosyl-[protein] + ATP = O-phospho-L-tyrosyl-[protein] + ADP + H(+) [RHEA:10596]
Member: protein-tyrosine-phosphatase (EC 3.1.3.48). Genes: SSA_2224 (A3CQY4)
  O-phospho-L-tyrosyl-[protein] + H2O = L-tyrosyl-[protein] + phosphate [RHEA:10684]
Other members. Genes: SSA_2223 (A3CQY3)

Pathway: capsule polysaccharide biosynthesis (capsule biogenesis) in Streptococcus sanguinis SK36.
